beta-Alanine metabolism in Enterobacter quasiroggenkampii
Subsystem of 2497436.3 (emmamglass/ProbioticsAndWomensHealth), a genome-scale metabolic model of Enterobacter quasiroggenkampii. It holds 9 reactions and 13 genes.
The model file names no subsystems; reactions are grouped by the subsystem or pathway that their identifiers have in BiGG, VMH, KEGG or MetaCyc, so a group may be only a fragment of its pathway.
Identifiers like lni:CWR52_19290 are KEGG genes, often of other species, which seem to stand in for this genome's matching genes.

- 3-Hydroxypropanoyl-CoA <-> Acrylyl-CoA + H2O in the cytosol. 3-Hydroxypropionyl-CoA hydro-lyase (EC 4.2.1.116, 4.2.1.17), encoded by lni:CWR52_19290 or ern:BFV67_09850 or dex:HWD60_13890 or sei:SPC_4090 or lni:CWR52_13690.
- Acrylyl-CoA + FADH2 -> FAD + Propionyl-CoA in the cytosol. Propanoyl-Coa:(Acceptor) 2,3-Oxidoreductase (EC 1.3.99.3), encoded by rop:ROP_26640.
- L-Aspartate + H+ -> beta-Alanine + CO2 in the cytosol. L-Aspartate 1-Carboxy-Lyase (Beta-Alanine-Forming) (EC 4.1.1.11, 4.1.1.15), encoded by enc:ECL_00943.
- 2-Oxoglutarate + beta-Alanine <-> 3-Oxopropanoate + L-Glutamate in the cytosol. 3-Aminopropanoate:2-oxoglutarate aminotransferase (EC 2.6.1.19, 2.6.1.55), encoded by ecls:LI67_011065 or ecls:LI67_002310.
- NAD + CoA + 3-Oxopropanoate <-> NADH + CO2 + Acetyl-CoA in the cytosol. 3-Oxopropanoate:NAD+ oxidoreductase (decarboxylating, (EC 1.2.1.18, 1.2.1.27), encoded by ern:BFV67_16230.
- NADP + CoA + 3-Oxopropanoate <-> NADPH + CO2 + Acetyl-CoA in the cytosol. 3-Oxopropanoate:NADP+ oxidoreductase (decarboxylating, (EC 1.2.1.18), encoded by ern:BFV67_16230.
- ATP + beta-Alanine + Pantoate -> PAN + PPi + AMP + 2 H+ in the cytosol. Pantoate:Beta-Alanine Ligase (Amp-Forming) (EC 6.3.2.1), encoded by ern:BFV67_03720.
- H2O + NAD + 3-Aminopropanal <-> NADH + 2 H+ + beta-Alanine in the cytosol. 3-aminopropanal:NAD+ oxidoreductase (EC 1.2.1.-, 1.2.1.19, 1.2.1.3), encoded by ecls:LI67_003815.
- 1,3-Propanediamine + H2O + O2 -> 3-Aminopropanal + NH3 + H2O2 in the cytosol. Primary-Amine Oxidase (EC 1.4.3.21, 1.4.3.22, 1.4.3.6), encoded by lni:CWR52_01865.

Genes: lni:CWR52_19290, ern:BFV67_09850, dex:HWD60_13890, sei:SPC_4090, lni:CWR52_13690, enc:ECL_00943, ecls:LI67_011065, ecls:LI67_002310, ern:BFV67_16230, lni:CWR52_01865, ern:BFV67_03720, rop:ROP_26640, ecls:LI67_003815